RNA biosynthesis > organelle machinery > RNA polymerase activities > plastid-encoded RNA polymerase (PEP) complex > core components > core component RpoC2
Brassica oleracea, MapMan bin assignment (PLAZA 5.0)

Identifier: 15.6.1.2.1.4
Parent bin: RNA biosynthesis > organelle machinery > RNA polymerase activities > plastid-encoded RNA polymerase (PEP) complex > core components

Genes assigned to this bin (4):
BolSC29t60451H, BolC7t41735H, BolSC45t60937H, BolSC44t60847H
